Organism: Hebeloma cylindrosporum. Proteins placed by automatic annotation (unreviewed entries).

Other members. Genes: M413DRAFT_443475 (A0A0C3C3T0), M413DRAFT_69566 (A0A0C3CGV6), M413DRAFT_439977 (A0A0C3CWN2)

Pathway: protein sumoylation (protein modification) in Hebeloma cylindrosporum.
